Organism: Marchantia polymorpha
Source: MapMan bin assignment (PLAZA 5.0)

Genes assigned to this bin (1):
- Mapoly0014s0073

MapMan bin: Protein modification > methylation > glutamate O-carboxy-methyltransferase
Identifier: 18.10.1
Parent bin: Protein modification > methylation
